# Glycerolipid metabolism - Bartonella australis
KEGG pathway baus00561
Organism: Bartonella australis (Prokaryotes > Bacteria > Alphaproteobacteria > Bartonella)
Genes are placed on KEGG's reference pathway by orthology. The organism may not use every step.
Class: Metabolism > Lipid metabolism

## Reactions
1-Acyl-sn-glycerol 3-phosphate => Phosphatidate. Phosphatidate + CoA <=> 1-Acyl-sn-glycerol 3-phosphate + Acyl-CoA (R02241, EC 2.3.1.51). Catalysed by 1-acyl-sn-glycerol-3-phosphate acyltransferase: plsC (BAnh1_12570).
Acyl phosphate + sn-Glycerol 3-phosphate => 1-Acyl-sn-glycerol 3-phosphate. Acyl phosphate + sn-Glycerol 3-phosphate <=> 1-Acyl-sn-glycerol 3-phosphate + Orthophosphate (R12241, EC 2.3.1.275). Catalysed by acyl phosphate:glycerol-3-phosphate acyltransferase: BAnh1_06180.
D-Glyceraldehyde <=> D-Glycerate. D-Glyceraldehyde + NAD+ + H2O <=> D-Glycerate + NADH + H+ (R01752, EC 1.2.1.3). Catalysed by aldehyde dehydrogenase (NAD+): aldA (BAnh1_02110).
Acyl-[acyl-carrier protein] => Acyl phosphate. Acyl-[acyl-carrier protein] + Orthophosphate <=> Acyl phosphate + Acyl-carrier protein (R12240, EC 2.3.1.274). Catalysed by phosphate acyltransferase: plsX (BAnh1_05920).
